KBase model GCF_000317045.1: Reactions with no subsystem (part 2 of 2)
Organism: Geitlerinema sp. PCC 7407
201 reactions and 181 genes.

- 10-methyl-3-hydroxy-dodecanoyl-ACP => H2O + 10-methyl-trans-dodec-2-enoyl-ACP in the cytosol. 10-methyl-3-hydroxy-dodecanoyl-ACP hydro-lyase (EC 4.2.1.0), no gene assigned.
- NADH + H+ + 10-methyl-trans-dodec-2-enoyl-ACP => NAD + 10-methyl-dodecanoyl-ACP in the cytosol. 10-methyl-trans-dodec-2-enoyl-ACP:NAD+ oxidoreductase (A-specific) (EC 1.3.1.0), encoded by GEI7407_RS04695.
- Malonyl-acyl-carrierprotein- + 10-methyl-dodecanoyl-ACP => CO2 + ACP + 12-methyl-3-oxo-tetra-decanoyl-ACP in the cytosol. 10-methyl-dodecanoyl-ACP:malonyl-[acyl-carrier-protein] C-acyltransferase (decarboxylating) (EC 2.3.1.0), encoded by GEI7407_RS14795 and GEI7407_RS11995 and GEI7407_RS03455 and GEI7407_RS04720.
- NADPH + H+ + 12-methyl-3-oxo-tetra-decanoyl-ACP <=> NADP + 12-methyl-3-hydroxy-tetra-decanoyl-ACP in the cytosol. 12-methyl-3-oxo-tetra-decanoyl-ACP:NADP+ oxidoreductase (EC 1.1.1.0), encoded by GEI7407_RS12695 and GEI7407_RS02420.
- 12-methyl-3-hydroxy-tetra-decanoyl-ACP => H2O + 12-methyl-trans-tetra-dec-2-enoyl-ACP in the cytosol. 12-methyl-3-hydroxy-tetra-decanoyl-ACP hydro-lyase (EC 4.2.1.0), no gene assigned.
- NADH + H+ + 12-methyl-trans-tetra-dec-2-enoyl-ACP => NAD + 12-methyl-tetra-decanoyl-ACP in the cytosol. 12-methyl-trans-tetra-dec-2-enoyl-ACP:NAD+ oxidoreductase (A-specific) (EC 1.3.1.0), encoded by GEI7407_RS04695.
- Malonyl-acyl-carrierprotein- + 12-methyl-tetra-decanoyl-ACP => CO2 + ACP + 14-methyl-3-oxo-hexa-decanoyl-ACP in the cytosol. 12-methyl-tetra-decanoyl-ACP:malonyl-[acyl-carrier-protein] C-acyltransferase (decarboxylating) (EC 2.3.1.0), encoded by GEI7407_RS14795 and GEI7407_RS11995 and GEI7407_RS03455 and GEI7407_RS04720.
- NADPH + H+ + 14-methyl-3-oxo-hexa-decanoyl-ACP <=> NADP + 14-methyl-3-hydroxy-hexa-decanoyl-ACP in the cytosol. 14-methyl-3-oxo-hexa-decanoyl-ACP:NADP+ oxidoreductase (EC 1.1.1.0), encoded by GEI7407_RS12695 and GEI7407_RS02420.
- 14-methyl-3-hydroxy-hexa-decanoyl-ACP => H2O + 14-methyl-trans-hexa-dec-2-enoyl-ACP in the cytosol. 14-methyl-3-hydroxy-hexa-decanoyl-ACP hydro-lyase (EC 4.2.1.0), no gene assigned.
- NADH + H+ + 14-methyl-trans-hexa-dec-2-enoyl-ACP => NAD + 14-methyl-hexa-decanoyl-ACP in the cytosol. 14-methyl-trans-hexa-dec-2-enoyl-ACP:NAD+ oxidoreductase (A-specific) (EC 1.3.1.0), encoded by GEI7407_RS04695.
- 24 UDP-N-acetylglucosamine + Anteisoheptadecanoyllipoteichoic acid (n=24), linked, unsubstituted <=> 24 UDP + Anteisoheptadecanoyllipoteichoic acid (n=24), linked, N-acetyl-D-glucosamine in the cytosol. anteisoheptadecanoyl-lipoteichoic acid synthesis (n=24), linked, N-acetylglucosamine substituted (EC 2.7.8.-), encoded by GEI7407_RS11490 and GEI7407_RS00045.
- Citrate <=> Isocitrate in the cytosol. citrate hydroxymutase (EC 4.2.1.3), encoded by GEI7407_RS07595.
- H2O + Cyanate => Carbamate in the cytosol. carbamate hydro-lyase (EC 4.2.1.104), encoded by GEI7407_RS10320.
- => DNA replication in the cytosol. DNA replication, encoded by GEI7407_RS06780 and GEI7407_RS01895 and GEI7407_RS03020 and GEI7407_RS01885 and GEI7407_RS01135 and GEI7407_RS08740 and GEI7407_RS08495 and GEI7407_RS20395 and GEI7407_RS16190 and GEI7407_RS17540 and GEI7407_RS05100 and GEI7407_RS03690 and GEI7407_RS00010 and GEI7407_RS12535 and GEI7407_RS20345 and GEI7407_RS13640 and GEI7407_RS03470 and GEI7407_RS07435 and GEI7407_RS05160 and GEI7407_RS06085 and GEI7407_RS06605.
- Isopentenyldiphosphate + all-trans-Heptaprenyl diphosphate => PPi + H+ + Farnesylfarnesylgeraniol in the cytosol. rxn12008 (EC 2.5.1.-), encoded by GEI7407_RS04680.
- Isopentenyldiphosphate + Farnesylfarnesylgeraniol => PPi + H+ + Solanesyl diphosphate in the cytosol. (E)-octaprenyl-diphosphate:isopentenyl-diphosphate octaprenyltranstransferase (EC 2.5.1.-, 2.5.1.84, 2.5.1.85), encoded by GEI7407_RS04680.
- H2O + gly-asp-L <=> Glycine + L-Aspartate in the cytosol. aminopeptidase (EC 3.4.13.18), encoded by (GEI7407_RS09665 and GEI7407_RS19095 and GEI7407_RS05185) or GEI7407_RS03615 or GEI7407_RS05295 or GEI7407_RS05295.
- H2O + Gly-Phe <=> Glycine + L-Phenylalanine in the cytosol. Gly-Phe aminopeptidase (EC 3.4.11.2), encoded by (GEI7407_RS09665 and GEI7407_RS19095 and GEI7407_RS05185) or GEI7407_RS03615 or GEI7407_RS05295 or GEI7407_RS05295.
- H2O + L-alanylglycine <=> Glycine + L-Alanine in the cytosol. aminopeptidase (EC 3.4.13.18), encoded by (GEI7407_RS09665 and GEI7407_RS19095 and GEI7407_RS05185) or GEI7407_RS03615 or GEI7407_RS05295 or GEI7407_RS05295.
- H2O + Gly-Tyr <=> Glycine + L-Tyrosine in the cytosol. Gly-Try aminopeptidase (EC 3.4.11.2), encoded by (GEI7407_RS09665 and GEI7407_RS19095 and GEI7407_RS05185) or GEI7407_RS03615 or GEI7407_RS05295 or GEI7407_RS05295.
- H2O + Gly-Gln <=> Glycine + L-Glutamine in the cytosol. aminopeptidase (EC 3.4.13.18), encoded by (GEI7407_RS09665 and GEI7407_RS19095 and GEI7407_RS05185) or GEI7407_RS03615 or GEI7407_RS05295 or GEI7407_RS05295.
- H2O + Gly-Cys <=> Glycine + L-Cysteine in the cytosol. Gly-Cys aminopeptidase (EC 3.4.11.2), encoded by (GEI7407_RS09665 and GEI7407_RS19095 and GEI7407_RS05185) or GEI7407_RS03615 or GEI7407_RS05295 or GEI7407_RS05295.
- H2O + gly-glu-L <=> L-Glutamate + Glycine in the cytosol. methionyl aminopeptidase, encoded by (GEI7407_RS09665 and GEI7407_RS19095 and GEI7407_RS05185) or GEI7407_RS03615 or GEI7407_RS05295 or GEI7407_RS05295.
- ATP + L-Glutamate + 10-Formyltetrahydrofolate => ADP + Phosphate + H+ + 10-Formyl-THF-L-glutamate in the cytosol. 10-Formyltetrahydrofolate:L-glutamate ligase (ADP-forming) (EC 6.3.2.12, 6.3.2.17), encoded by GEI7407_RS14555.
- H2O + ala-L-glu-L <=> L-Glutamate + L-Alanine in the cytosol. methionyl aminopeptidase, encoded by (GEI7407_RS09665 and GEI7407_RS19095 and GEI7407_RS05185) or GEI7407_RS03615 or GEI7407_RS05295 or GEI7407_RS05295.
- 2-Oxoglutarate + 4-Hydroxy-L-glutamate <=> L-Glutamate + 4-Hydroxy-2-oxoglutarate in the cytosol. 4-Hydroxy-L-glutamate:2-oxoglutarate aminotransferase (EC 2.6.1.23), encoded by GEI7407_RS18455 and GEI7407_RS18090 and GEI7407_RS05810 and GEI7407_RS12345 and GEI7407_RS07670.
- L-Glutamate + H+ + L-3-Cyanoalanine => H2O + CO2 + gamma-Glutamyl-3-aminopropiononitrile in the cytosol. gamma-glutamyltranspeptidase family protein (EC 2.3.2.2), encoded by GEI7407_RS18460.
- H2O + ala-L-Thr-L <=> L-Alanine + L-Threonine in the cytosol. methionyl aminopeptidase, encoded by (GEI7407_RS09665 and GEI7407_RS19095 and GEI7407_RS05185) or GEI7407_RS03615 or GEI7407_RS05295 or GEI7407_RS05295.
- H2O + Ala-Gln <=> L-Alanine + L-Glutamine in the cytosol. aminopeptidase (EC 3.4.13.18), encoded by (GEI7407_RS09665 and GEI7407_RS19095 and GEI7407_RS05185) or GEI7407_RS03615 or GEI7407_RS05295 or GEI7407_RS05295.
- H2O + ala-L-asp-L <=> L-Alanine + L-Aspartate in the cytosol. aminopeptidase (EC 3.4.13.18), encoded by (GEI7407_RS09665 and GEI7407_RS19095 and GEI7407_RS05185) or GEI7407_RS03615 or GEI7407_RS05295 or GEI7407_RS05295.
- H2O + Ala-His <=> L-Alanine + L-Histidine in the cytosol. aminopeptidase (EC 3.4.13.18), encoded by (GEI7407_RS09665 and GEI7407_RS19095 and GEI7407_RS05185) or GEI7407_RS03615 or GEI7407_RS05295 or GEI7407_RS05295.
- H2O + H+ + met-L-ala-L <=> L-Alanine + L-Methionine in the cytosol. methionyl aminopeptidase, encoded by (GEI7407_RS09665 and GEI7407_RS19095 and GEI7407_RS05185) or GEI7407_RS03615 or GEI7407_RS05295 or GEI7407_RS05295.
- H2O + Gly-Met <=> Glycine + L-Methionine in the cytosol. aminopeptidase (EC 3.4.13.18), encoded by (GEI7407_RS09665 and GEI7407_RS19095 and GEI7407_RS05185) or GEI7407_RS03615 or GEI7407_RS05295 or GEI7407_RS05295.
- H2O + Gly-Leu <=> Glycine + L-Leucine in the cytosol. Gly-Leu aminopeptidase (EC 3.4.11.2), encoded by (GEI7407_RS09665 and GEI7407_RS19095 and GEI7407_RS05185) or GEI7407_RS03615 or GEI7407_RS05295 or GEI7407_RS05295.
- H2O + gly-asn-L <=> Glycine + L-Asparagine in the cytosol. methionyl aminopeptidase, encoded by (GEI7407_RS09665 and GEI7407_RS19095 and GEI7407_RS05185) or GEI7407_RS03615 or GEI7407_RS05295 or GEI7407_RS05295.
- NAD + TTP <=> NADP + H+ + dTDP in the cytosol. NAD kinase (dTTP) (EC 2.7.1.23), encoded by GEI7407_RS00250 and GEI7407_RS12785.
- 24 UDP-N-acetylglucosamine + Palmitoyllipoteichoic acid (n=24), linked, unsubstituted <=> 24 UDP + Palmitoyllipoteichoic acid (n=24), linked, N-acetyl-D-glucosamine in the cytosol. palmitoyl-lipoteichoic acid synthesis (n=24), linked, N-acetylglucosamine substituted (EC 2.7.8.-), encoded by GEI7407_RS11490 and GEI7407_RS00045.
- H2O + gly-pro-L => Glycine + L-Proline in the cytosol. methionyl aminopeptidase, encoded by (GEI7407_RS09665 and GEI7407_RS19095 and GEI7407_RS05185) or GEI7407_RS03615 or GEI7407_RS05295 or GEI7407_RS05295.
- ATP + CoA + fa4 => PPi + AMP + fa4coa in the cytosol. FACOAL150(anteiso) (EC 6.2.1.3), encoded by GEI7407_RS05995.
- 24 UDP-N-acetylglucosamine + Anteisopentadecanoyllipoteichoic acid (n=24), linked, unsubstituted <=> 24 UDP + Anteisopentadecanoyllipoteichoic acid (n=24), linked, N-acetyl-D-glucosamine in the cytosol. anteisopentadecanoyl-lipoteichoic acid synthesis (n=24), linked, N-acetylglucosamine substituted (EC 2.7.8.-), encoded by GEI7407_RS11490 and GEI7407_RS00045.
- ATP + H2CO3 + AIR => ADP + Phosphate + H+ + 5'-Phosphoribosyl-4-carboxy-5-aminoimidazole in the cytosol. NCAIR synthetase and NCAIR mutase, encoded by GEI7407_RS07055 and GEI7407_RS19010.
- NADH + H+ + 14-methyl-trans-pentadec-2-enoyl-ACP => NAD + 14-methyl-pentadecanoyl-ACP in the cytosol. 14-methyl-trans-pentadec-2-enoyl-ACP:NAD+ oxidoreductase (A-specific) (EC 1.3.1.0), encoded by GEI7407_RS04695.
- H2O + AIR <=> 0.5 O2 + Phosphate + H+ + Glycolaldehyde + Toxopyrimidine in the cytosol. 4-amino-5-hydroxymethyl-2-methylpyrimidine synthetase, encoded by GEI7407_RS15555.
- Acetyl-CoA + Carboxybiotin-carboxyl-carrier protein => Malonyl-CoA + Holo-[carboxylase] in the cytosol. Acetyl-CoA:carbon-dioxide ligase (ADP-forming) (EC 6.4.1.2), encoded by GEI7407_RS06495 and GEI7407_RS07930.
- NADH + H+ + 10-methyl-trans-undec-2-enoyl-ACP => NAD + 10-methyl-undecanoyl-ACP in the cytosol. 10-methyl-trans-undec-2-enoyl-ACP:NAD+ oxidoreductase (A-specific) (EC 1.3.1.0), encoded by GEI7407_RS04695.
- Malonyl-acyl-carrierprotein- + 10-methyl-undecanoyl-ACP => CO2 + ACP + 12-methyl-3-oxo-tridecanoyl-ACP in the cytosol. 10-methyl-undecanoyl-ACP:malonyl-[acyl-carrier-protein] C-acyltransferase (decarboxylating) (EC 2.3.1.0), encoded by GEI7407_RS04720 and GEI7407_RS11995 and GEI7407_RS03455 and GEI7407_RS14795.
- NADPH + H+ + 12-methyl-3-oxo-tridecanoyl-ACP <=> NADP + 12-methyl-3-hydroxy-tridecanoyl-ACP in the cytosol. 12-methyl-3-oxo-tridecanoyl-ACP:NADP+ oxidoreductase (EC 1.1.1.0), encoded by GEI7407_RS12695 and GEI7407_RS02420.
- NADH + H+ + 6-methyl-trans-hept-2-enoyl-ACP => NAD + 6-methyl-heptanoyl-ACP in the cytosol. 6-methyl-trans-hept-2-enoyl-ACP:NAD+ oxidoreductase (A-specific) (EC 1.3.1.0), encoded by GEI7407_RS04695.
- Malonyl-acyl-carrierprotein- + 6-methyl-heptanoyl-ACP => CO2 + ACP + 8-methyl-3-oxo-nonanoyl-ACP in the cytosol. 6-methyl-heptanoyl-ACP:malonyl-[acyl-carrier-protein] C-acyltransferase (decarboxylating) (EC 2.3.1.0), encoded by GEI7407_RS04720 and GEI7407_RS11995 and GEI7407_RS03455 and GEI7407_RS14795.
- NADPH + H+ + 8-methyl-3-oxo-nonanoyl-ACP <=> NADP + 8-methyl-3-hydroxy-nonanoyl-ACP in the cytosol. 8-methyl-3-oxo-nonanoyl-ACP:NADP+ oxidoreductase (EC 1.1.1.0), encoded by GEI7407_RS12695 and GEI7407_RS02420.
- H+ + dATP + GMP <=> GDP + dADP in the cytosol. guanylate kinase (GMP:dATP), encoded by GEI7407_RS05895.
- => RNA transcription in the cytosol. RNA transcription, encoded by GEI7407_RS05125 and GEI7407_RS02725 and GEI7407_RS20435 and GEI7407_RS14470 and GEI7407_RS04135 and GEI7407_RS04405 and GEI7407_RS08480 and GEI7407_RS12590.
- O2 + 4 H+ + 4 Cytochrome c2+ <=> 2 H2O + 4 Cytochrome c3+ in the cytosol. Ferrocytochrome-c:oxygen oxidoreductase (EC 1.7.2.1, 1.9.3.1), encoded by GEI7407_RS01330 or GEI7407_RS01325 or GEI7407_RS01320.
- H2O + NAD + Aminoacetaldehyde => NADH + Glycine + 2 H+ in the cytosol. aldehyde dehydrogenase (aminoacetaldehyde, NAD), encoded by GEI7407_RS16695 and GEI7407_RS20090.
- H2O + Ala-Leu => L-Alanine + L-Leucine in the cytosol. aminopeptidase (EC 3.4.13.18), encoded by (GEI7407_RS09665 and GEI7407_RS19095 and GEI7407_RS05185) or GEI7407_RS03615 or GEI7407_RS05295 or GEI7407_RS05295.
- ATP + CoA + fa12 => PPi + AMP + fa12coa in the cytosol. FACOAL170(anteiso) (EC 6.2.1.3), encoded by GEI7407_RS05995.
- O2 + 2-Octaprenyl-6-methoxyphenol => H2O + 2-Octaprenyl-6-methoxy-1,4-benzoquinone in the cytosol. 2-octaprenyl-6-methoxyphenol hydroxylase, encoded by GEI7407_RS04620.
- => Protein biosynthesis in the cytosol. Protein biosynthesis, encoded by GEI7407_RS01595 and GEI7407_RS14100 and GEI7407_RS14085 and GEI7407_RS04140 and GEI7407_RS14240 and GEI7407_RS04145 and GEI7407_RS20470 and GEI7407_RS04070 and GEI7407_RS04100 and GEI7407_RS18555 and GEI7407_RS04060 and GEI7407_RS04025 and GEI7407_RS17825 and GEI7407_RS12375 and GEI7407_RS09655 and GEI7407_RS04430 and GEI7407_RS08215 and GEI7407_RS04285 and GEI7407_RS01830 and GEI7407_RS05480 and GEI7407_RS05425 and GEI7407_RS04155 and GEI7407_RS04040 and GEI7407_RS04085 and GEI7407_RS04075 and GEI7407_RS12485 and GEI7407_RS19860 and GEI7407_RS04015 and GEI7407_RS04050 and GEI7407_RS05230 and GEI7407_RS05195 and GEI7407_RS03360 and GEI7407_RS04045 and GEI7407_RS17990 and GEI7407_RS00020 and GEI7407_RS18930 and GEI7407_RS07005 and GEI7407_RS05430 and GEI7407_RS18125 and GEI7407_RS20440 and GEI7407_RS04020 and GEI7407_RS04125 and GEI7407_RS00865 and GEI7407_RS06575 and GEI7407_RS07820 and GEI7407_RS16330 and GEI7407_RS02280 and GEI7407_RS19865 and GEI7407_RS04760 and GEI7407_RS11420 and GEI7407_RS13250 and GEI7407_RS14965 and GEI7407_RS05225 and GEI7407_RS04080 and GEI7407_RS06305 and GEI7407_RS04065 and GEI7407_RS01600 and GEI7407_RS03630 and GEI7407_RS18130 and GEI7407_RS18525 and GEI7407_RS14460 and GEI7407_RS04130 and GEI7407_RS04095 and GEI7407_RS04315 and GEI7407_RS01705 and GEI7407_RS03155 and GEI7407_RS01065 and GEI7407_RS14080 and GEI7407_RS13465 and GEI7407_RS04055 and GEI7407_RS16580 and GEI7407_RS04090 and GEI7407_RS20430 and GEI7407_RS05220 and GEI7407_RS04105 and GEI7407_RS04150.
- ATP + D-Fructose <=> ADP + H+ + D-fructose-6-phosphate in the cytosol. ATP:D-fructose 6-phosphotransferase (EC 2.7.1.1, 2.7.1.4), encoded by GEI7407_RS01720.
- D-mannose-6-phosphate <=> D-fructose-6-phosphate in the cytosol. D-mannose-6-phosphate aldose-ketose-isomerase (EC 5.3.1.8), encoded by GEI7407_RS10935 and GEI7407_RS14070.
- D-glucose-6-phosphate <=> D-fructose-6-phosphate in the cytosol. D-glucose-6-phosphate aldose-ketose-isomerase (EC 5.3.1.9), encoded by GEI7407_RS07140 and GEI7407_RS10990.
- 45 UDPglucuronate + 45 UDP-N-acetyl-D-galactosamine <=> 45 UDP + 45 UMP + teichuronic acid (GlcA + GalNac, 45 repeating unit) in the cytosol. teichuronic acid (n=45), unlinked, GalNAc-GlcA repeated, encoded by GEI7407_RS04715.
- ALCTT <=> 2-Oxo-3-hydroxyisovalerate in the cytosol. 2-Acetolactate methylmutase (EC 5.4.99.3), encoded by GEI7407_RS06570.
- hexadecanoyl-acp + Malonyl-acyl-carrierprotein- => CO2 + ACP + 3-Oxooctodecanoyl-ACP in the cytosol. 3-Oxooctodecanoyl-ACP:malonyl-[acyl-carrier-protein] C-acyltransferase (decarboxylating) (EC 2.3.1.0), encoded by GEI7407_RS14795 and GEI7407_RS11995 and GEI7407_RS03455 and GEI7407_RS04720.
- NADPH + H+ + 3-Oxooctodecanoyl-ACP <=> NADP + 3-Hydroxyoctodecanoyl-ACP in the cytosol. 3-Hydroxyoctodecanoyl-ACP:NADP+ oxidoreductase (EC 1.1.1.0), encoded by GEI7407_RS12695 and GEI7407_RS02420.
- 24 UDP-N-acetylglucosamine + Isopentadecanoyllipoteichoic acid (n=24), linked, unsubstituted <=> 24 UDP + Isopentadecanoyllipoteichoic acid (n=24), linked, N-acetyl-D-glucosamine in the cytosol. isopentadecanoyl-lipoteichoic acid synthesis (n=24), linked, N-acetylglucosamine substituted (EC 2.7.8.-), encoded by GEI7407_RS11490 and GEI7407_RS00045.
- H2O + 5-Hydroxyisourate => CO2 + H+ + (R)-Allantoin in the cytosol. rxn04132, no gene assigned.
- 24 UDP-N-acetylglucosamine + Isoheptadecanoyllipoteichoic acid (n=24), linked, unsubstituted <=> 24 UDP + Isoheptadecanoyllipoteichoic acid (n=24), linked, N-acetyl-D-glucosamine in the cytosol. isoheptadecanoyl-lipoteichoic acid synthesis (n=24), linked, N-acetylglucosamine substituted (EC 2.7.8.-), encoded by GEI7407_RS11490 and GEI7407_RS00045.
- ATP + CoA + fa1 => PPi + AMP + fa1coa in the cytosol. FACOAL140(ISO) (EC 6.2.1.3), encoded by GEI7407_RS05995.
- Quinol + 2 NO <=> H2O + Chinone + Nitrous oxide in the cytosol. Nitrous-oxide:(acceptor) oxidoreductase (NO-forming) (EC 1.7.99.7), encoded by GEI7407_RS02745.
- NADH + H+ + 4-methyl-trans-pent-2-enoyl-ACP => NAD + 4-methyl-pentanoyl-ACP in the cytosol. 4-methyl-trans-pent-2-enoyl-ACP:NAD+ oxidoreductase (A-specific) (EC 1.3.1.0), encoded by GEI7407_RS04695.
- Malonyl-acyl-carrierprotein- + 4-methyl-pentanoyl-ACP => CO2 + ACP + 6-methyl-3-oxo-heptanoyl-ACP in the cytosol. 4-methyl-pentanoyl-ACP:malonyl-[acyl-carrier-protein] C-acyltransferase (decarboxylating) (EC 2.3.1.0), encoded by GEI7407_RS04720 and GEI7407_RS11995 and GEI7407_RS03455 and GEI7407_RS14795.
- NADPH + H+ + 6-methyl-3-oxo-heptanoyl-ACP <=> NADP + 6-methyl-3-hydroxy-heptanoyl-ACP in the cytosol. 6-methyl-3-oxo-heptanoyl-ACP:NADP+ oxidoreductase (EC 1.1.1.0), encoded by GEI7407_RS12695 and GEI7407_RS02420.
- NADH + H+ + 12-methyl-trans-tridec-2-enoyl-ACP => NAD + 12-methyl-tridecanoyl-ACP in the cytosol. 12-methyl-trans-tridec-2-enoyl-ACP:NAD+ oxidoreductase (A-specific) (EC 1.3.1.0), encoded by GEI7407_RS04695.
- Malonyl-acyl-carrierprotein- + 12-methyl-tridecanoyl-ACP => CO2 + ACP + 14-methyl-3-oxo-pentadecanoyl-ACP in the cytosol. 12-methyl-tridecanoyl-ACP:malonyl-[acyl-carrier-protein] C-acyltransferase (decarboxylating) (EC 2.3.1.0), encoded by GEI7407_RS04720 and GEI7407_RS11995 and GEI7407_RS03455 and GEI7407_RS14795.
- NADPH + H+ + 14-methyl-3-oxo-pentadecanoyl-ACP <=> NADP + 14-methyl-3-hydroxy-pentadecanoyl-ACP in the cytosol. 14-methyl-3-oxo-pentadecanoyl-ACP:NADP+ oxidoreductase (EC 1.1.1.0), encoded by GEI7407_RS12695 and GEI7407_RS02420.
- H2O + Glycerone-phosphate => Phosphate + Glycerone in the cytosol. Glycerone phosphate phosphohydrolase (alkaline optimum) (EC 3.1.3.1, 3.1.3.2), encoded by GEI7407_RS19290 and GEI7407_RS19675 and GEI7407_RS12055 and GEI7407_RS19285 and GEI7407_RS14300.
- H+ + Glycerol-3-phosphate + Palmitoyl-CoA => CoA + 1-hexadecanoyl-sn-glycerol 3-phosphate in the cytosol. glycerol-3-phosphate: acyl-coa acyltransferase (16:0) (EC 2.3.1.15), encoded by GEI7407_RS11990 and GEI7407_RS11405.
- Palmitoyl-CoA + 1-hexadecanoyl-sn-glycerol 3-phosphate => CoA + 1,2-dihexadecanoyl-sn-glycerol 3-phosphate in the cytosol. palmitoyl-1-acylglycerol-3-phosphate O-acyltransferase (EC 2.3.1.51), encoded by GEI7407_RS12005 and GEI7407_RS06715.
- 4a-Hydroxytetrahydrobiopterin <=> H2O + Dihydrobiopterin in the cytosol. 4a-hydroxytetrahydrobiopterin hydro-lyase (EC 4.2.1.96), encoded by GEI7407_RS11940.
- ATP + CoA + fa11 => PPi + AMP + fa11coa in the cytosol. FACOAL170(ISO) (EC 6.2.1.3), encoded by GEI7407_RS05995.
- 24 UDP-N-acetylglucosamine + Stearoyllipoteichoic acid (n=24), linked, unsubstituted <=> 24 UDP + Stearoyllipoteichoic acid (n=24), linked, N-acetyl-D-glucosamine in the cytosol. stearoyl-lipoteichoic acid synthesis (n=24), linked, N-acetylglucosamine substituted (EC 2.7.8.-), encoded by GEI7407_RS11490 and GEI7407_RS00045.
- ATP + CoA + fa3 => PPi + AMP + fa3coa in the cytosol. FACOAL150(ISO) (EC 6.2.1.3), encoded by GEI7407_RS05995.
- NAD + Dihydrolipoamide <=> NADH + H+ + Lipoamide in the cytosol. Dihydrolipoamide:NAD+ oxidoreductase (EC 1.8.1.4), encoded by GEI7407_RS06040 or GEI7407_RS06040.
- 24 UDP-N-acetylglucosamine + Isohexadecanoyllipoteichoic acid (n=24), linked, unsubstituted <=> 24 UDP + Isohexadecanoyllipoteichoic acid (n=24), linked, N-acetyl-D-glucosamine in the cytosol. isohexadecanoyl-lipoteichoic acid synthesis (n=24), linked, N-acetylglucosamine substituted (EC 2.7.8.-), encoded by GEI7407_RS11490 and GEI7407_RS00045.
- NADH + H+ + 8-methyl-trans-non-2-enoyl-ACP => NAD + 8-methyl-nonanoyl-ACP in the cytosol. 8-methyl-trans-non-2-enoyl-ACP:NAD+ oxidoreductase (A-specific) (EC 1.3.1.0), encoded by GEI7407_RS04695.
- Malonyl-acyl-carrierprotein- + 8-methyl-nonanoyl-ACP => CO2 + ACP + 10-methyl-3-oxo-undecanoyl-ACP in the cytosol. 8-methyl-nonanoyl-ACP:malonyl-[acyl-carrier-protein] C-acyltransferase (decarboxylating) (EC 2.3.1.0), encoded by GEI7407_RS04720 and GEI7407_RS11995 and GEI7407_RS03455 and GEI7407_RS14795.
- NADPH + H+ + 10-methyl-3-oxo-undecanoyl-ACP <=> NADP + 10-methyl-3-hydroxy-undecanoyl-ACP in the cytosol. 10-methyl-3-oxo-undecanoyl-ACP:NADP+ oxidoreductase (EC 1.1.1.0), encoded by GEI7407_RS12695 and GEI7407_RS02420.
- Phosphate + Glycogen <=> Glucose-1-phosphate + glycogen(n-1) in the cytosol. 1,4-alpha-glucan-branching enzyme, encoded by GEI7407_RS04245 and GEI7407_RS14950.
- H2O + 5-Hydroxyisourate => CO2 + H+ + Allantoin in the cytosol. rxn04133, no gene assigned.
- 24 UDP-N-acetylglucosamine + Myristoyllipoteichoic acid (n=24), linked, unsubstituted <=> 24 UDP + Myristoyllipoteichoic acid (n=24), linked, N-acetyl-D-glucosamine in the cytosol. myristoyl-lipoteichoic acid synthesis (n=24), linked, N-acetylglucosamine substituted (EC 2.7.8.-), encoded by GEI7407_RS11490 and GEI7407_RS00045.
- NADH + H+ + trans-Octodec-2-enoyl-ACP => NAD + Octodecanoyl-ACP in the cytosol. trans-Octodec-2-enoyl-ACP:NAD+ oxidoreductase (A-specific) (EC 1.3.1.0), encoded by GEI7407_RS04695.
- 24 UDP-N-acetylglucosamine + Isotetradecanoyllipoteichoic acid (n=24), linked, unsubstituted <=> 24 UDP + Isotetradecanoyllipoteichoic acid (n=24), linked, N-acetyl-D-glucosamine in the cytosol. isotetradecanoyl-lipoteichoic acid synthesis (n=24), linked, N-acetylglucosamine substituted (EC 2.7.8.-), encoded by GEI7407_RS11490 and GEI7407_RS00045.
- 2 Phosphatidylglycerol dioctadecanoyl => Glycerol + Stearoylcardiolipin (B. subtilis) in the cytosol. stearoyl-cardiolipin synthase, no gene assigned.
- NAD + 4-Hydroxy-benzylalcohol => NADH + H+ + p-Hydroxybenzaldehyde in the cytosol. 4-hydroxy-benzyl-alcohol dehydrogenase, no gene assigned.
- O2 + 2 2-Octaprenylphenol => 2 2-Octaprenyl-6-hydroxyphenol in the cytosol. 2-octaprenylphenol hydroxylase, no gene assigned.
- 2 Phosphate + Maltose => H2O + 2 Glucose-1-phosphate in the cytosol. alpha-D-Glucose-1-phosphate:alpha-D-glucose-1-phosphate 4-alpha-D-glucosyltransferase (dephosphorylating) (EC 2.4.1.139), no gene assigned.
- CO2 + Acetyl-CoA + H+ + Reducedferredoxin <=> CoA + Pyruvate + Oxidizedferredoxin in the cytosol. pyruvate ferredoxin oxidoreductase (EC 1.2.7.1), encoded by GEI7407_RS09695.
- TPP + ALCTT <=> Pyruvate + 2-Hydroxyethyl-ThPP in the cytosol. 2-Acetolactate pyruvate-lyase (carboxylating) (EC 2.2.1.6), encoded by GEI7407_RS05725 and GEI7407_RS16060.
- 2-Oxobutyrate + 2-Hydroxyethyl-ThPP <=> TPP + 2-Aceto-2-hydroxybutanoate in the cytosol. (S)-2-Aceto-2-hydroxybutanoate pyruvate-lyase (carboxylating) (EC 2.2.1.6), encoded by GEI7407_RS05725 and GEI7407_RS16060.
- 3 H2O + H2S + 3 Oxidizedferredoxin <=> 6 H+ + Sulfite + 3 Reducedferredoxin in the cytosol. sulphite reductase (EC 1.8.7.1), encoded by GEI7407_RS16735.
- H2O + trdox + Peptide-L-methionine <=> trdrd + Peptide-L-methionine (R)-S-oxide in the cytosol. peptide-methionine:thioredoxin-disulfide S-oxidoreductase (EC 1.8.4.12), encoded by GEI7407_RS13735.
- H2O2 + trdrd => 2 H2O + trdox in the cytosol. hydrogen peroxide reductase (thioredoxin) (EC 1.11.1.-), encoded by GEI7407_RS12690 and GEI7407_RS18095 and GEI7407_RS01115.